Selenocysteinyl-tRNA(Sec) biosynthesis in Peribacillus glennii

Class: Aminoacyl-tRNA biosynthesis. Proteins placed by automatic annotation (unreviewed entries).

Sub-pathway: L-seryl-tRNA(Sec) from L-serine and tRNA(Sec)
Step 1 of 1: serine--tRNA ligase (EC 6.1.1.11). Genes: serS (D0466_17895, A0A372L828)
  tRNA(Ser) + L-serine + ATP = L-seryl-tRNA(Ser) + AMP + diphosphate + H(+) [RHEA:12292]
  tRNA(Sec) + L-serine + ATP = L-seryl-tRNA(Sec) + AMP + diphosphate + H(+) [RHEA:42580]

Sub-pathway: selenocysteinyl-tRNA(Sec) from L-seryl-tRNA(Sec) (bacterial route)
Step 1 of 1: L-seryl-tRNA(Sec) selenium transferase (EC 2.9.1.1). Genes: selA (D0466_21190, A0A372L791)
  L-seryl-tRNA(Sec) + selenophosphate + H(+) = L-selenocysteinyl-tRNA(Sec) + phosphate [RHEA:22728]
